Organism: Homo sapiens
Evidence: text mining, prediction, high-throughput screens or automatic expansion of pathway diagrams; not curated as such by hand

Text-mined or predicted regulation:
- Transcription factors without a cited paper, each regulates transcription of [this gene product]: E2F1 [ENCODE-proximal]; E2F4 [ARACNe-GTEx, PAZAR, DoRothEA confidence D]; EGR1, ESR1, ETS1, FOS, MITF [PAZAR, DoRothEA confidence D]

Target: ALYREF
Identifier: Q86V81
Protein name: THO complex subunit 4